L-tryptophan biosynthesis in Ancylobacter novellus DSM 506

Class: Amino-acid biosynthesis. Proteins placed by automatic annotation (unreviewed entries).

Sub-pathway: L-tryptophan from chorismate
Step 1 of 5: anthranilate synthase (EC 4.1.3.27). Genes: trpE (Snov_1814, D6ZYK6)
  chorismate + L-glutamine = anthranilate + pyruvate + L-glutamate + H(+) [RHEA:21732]
Step 2 of 5: anthranilate phosphoribosyltransferase (EC 2.4.2.18). Genes: trpD (Snov_1816, D6ZYK8)
  N-(5-phospho-beta-D-ribosyl)anthranilate + diphosphate = 5-phospho-alpha-D-ribose 1-diphosphate + anthranilate [RHEA:11768]
Step 3 of 5: phosphoribosylanthranilate isomerase (EC 5.3.1.24). Genes: trpF (Snov_3926, D6ZZK1)
  N-(5-phospho-beta-D-ribosyl)anthranilate = 1-(2-carboxyphenylamino)-1-deoxy-D-ribulose 5-phosphate [RHEA:21540]
Step 4 of 5: indole-3-glycerol-phosphate synthase (EC 4.1.1.48). Genes: trpC (Snov_1817, D6ZYK9)
  1-(2-carboxyphenylamino)-1-deoxy-D-ribulose 5-phosphate + H(+) = (1S,2R)-1-C-(indol-3-yl)glycerol 3-phosphate + CO2 + H2O [RHEA:23476]
Step 5 of 5: tryptophan synthase (EC 4.2.1.20). Genes: trpA (Snov_3924, D6ZZJ9), trpB (Snov_3925, D6ZZK0)
  (1S,2R)-1-C-(indol-3-yl)glycerol 3-phosphate + L-serine = D-glyceraldehyde 3-phosphate + L-tryptophan + H2O [RHEA:10532]
